A KEGG organism pathway
Organism: Corynebacterium rouxii (Prokaryotes > Bacteria > Actinomycetota > Corynebacterium)
Projected from a reference pathway through KEGG orthologs, so not all of it need apply to this organism.
Only part of this genome's gene assignments is listed here.

Reactions:
- Dolichyl phosphate D-mannose + [Protein]-L-serine <=> Dolichyl phosphate + G13027 (R07620, EC 2.4.1.109). Catalysed by dolichyl-phosphate-mannose-protein mannosyltransferase: FRC0190_00829.

Name of this pathway: Other types of O-glycan biosynthesis - Corynebacterium rouxii
KEGG pathway crf00514
Class: Metabolism > Glycan biosynthesis and metabolism

O-linked glycosylation is the attachment of monosaccharides to the hydroxyl groups of amino acids, mostly serine and threonine, and is found in eukaryotes, archaea and bacteria. O-glycans exhibit diverse types of modifications where the innermost monosaccharide is N-acetylgalactosamine (map00512), mannose in mammals (map00515), and others (this map) including N-acetylglucosamine, fucose, glucose, galactose, mannose in yeast and arabinose in plants.
